496112 targets
Arabidopsis lyrata, PlantRegMap

Method: promoter motif matches that lie in conserved elements or pass the FunTFBS conservation filter

Targets with a functional binding site (FunTFBS) (10):
483504, 488543, 492207, 899140, 900354, 900722, 912129, 933429, 935100, 938344

Targets with a motif in a conserved element (29):
335523, 492747, 313937, 333231, 486992, 938989, 937361, 939592, 932010, 475250, 496214, 911641, 485774, 920601, 925530, 320214, 931989, 929965, 947943, 479826, 478325, 484088, 322516, 924774, 940182,
488161, 475309, 342282, 891045
